Pinene, camphor and geraniol degradation - Aquirhabdus parva
KEGG pathway mbah00907
Organism: Aquirhabdus parva (Prokaryotes > Bacteria > other Gammaproteobacteria > Aquirhabdus)
Genes are placed on KEGG's reference pathway by orthology. The organism may not use every step.
Class: Metabolism > Metabolism of terpenoids and polyketides

[Reactions]
Geraniol => Geranial. Geraniol + NADP+ <=> Geranial + NADPH + H+ (R03581, EC 1.1.1.183). Catalysed by alcohol/geraniol dehydrogenase (NADP+): HYN46_11725.
Geranoyl-CoA => 3-(4-Methylpent-3-en-1-yl)pent-2-enedioyl-CoA. ATP + Geranoyl-CoA + HCO3- <=> ADP + Orthophosphate + 3-(4-Methylpent-3-en-1-yl)pent-2-enedioyl-CoA (R03494, EC 6.4.1.5). Catalysed by geranyl-CoA carboxylase alpha subunit: HYN46_03595; geranyl-CoA carboxylase beta subunit: HYN46_03580.
3-(4-Methylpent-3-en-1-yl)pent-2-enedioyl-CoA => 3-Hydroxy-3-(4-methylpent-3-en-1-yl)glutaryl-CoA. 3-Hydroxy-3-(4-methylpent-3-en-1-yl)glutaryl-CoA <=> 3-(4-Methylpent-3-en-1-yl)pent-2-enedioyl-CoA + H2O (R03493, EC 4.2.1.57). Catalysed by isohexenylglutaconyl-CoA hydratase: HYN46_03590.
7-Methyl-3-oxo-6-octenoyl-CoA => 5-Methylhex-4-enoyl-CoA. 7-Methyl-3-oxo-6-octenoyl-CoA + CoA <=> 5-Methylhex-4-enoyl-CoA + Acetyl-CoA (R08091, EC 2.3.1.16). Catalysed by acetyl-CoA acyltransferase: HYN46_15565, HYN46_16430.
(2E)-5-Methylhexa-2,4-dienoyl-CoA => 3-Hydroxy-5-methylhex-4-enoyl-CoA. (2E)-5-Methylhexa-2,4-dienoyl-CoA + H2O <=> 3-Hydroxy-5-methylhex-4-enoyl-CoA (R08093, EC 4.2.1.17). Catalysed by 3-hydroxyacyl-CoA dehydrogenase / enoyl-CoA hydratase / 3-hydroxybutyryl-CoA epimerase: HYN46_08670; 3-hydroxyacyl-CoA dehydrogenase / enoyl-CoA hydratase / 3-hydroxybutyryl-CoA epimerase / enoyl-CoA isomerase: HYN46_16435.
3-Hydroxy-5-methylhex-4-enoyl-CoA => 5-Methyl-3-oxo-4-hexenoyl-CoA. 3-Hydroxy-5-methylhex-4-enoyl-CoA + NAD+ <=> 5-Methyl-3-oxo-4-hexenoyl-CoA + NADH + H+ (R08094, EC 1.1.1.35). Catalysed by 3-hydroxyacyl-CoA dehydrogenase / enoyl-CoA hydratase / 3-hydroxybutyryl-CoA epimerase: HYN46_08670; 3-hydroxyacyl-CoA dehydrogenase / enoyl-CoA hydratase / 3-hydroxybutyryl-CoA epimerase / enoyl-CoA isomerase: HYN46_16435.
5-Methyl-3-oxo-4-hexenoyl-CoA => 3-Methylcrotonyl-CoA. 5-Methyl-3-oxo-4-hexenoyl-CoA + CoA <=> 3-Methylcrotonyl-CoA + Acetyl-CoA (R08095, EC 2.3.1.16). Catalysed by acetyl-CoA acyltransferase: HYN46_15565, HYN46_16430.
cis-2-Methyl-5-isopropylhexa-2,5-dienoyl-CoA => 3-Hydroxy-2,6-dimethyl-5-methylene-heptanoyl-CoA. cis-2-Methyl-5-isopropylhexa-2,5-dienoyl-CoA + H2O <=> 3-Hydroxy-2,6-dimethyl-5-methylene-heptanoyl-CoA (R06411, EC 4.2.1.17). Catalysed by 3-hydroxyacyl-CoA dehydrogenase / enoyl-CoA hydratase / 3-hydroxybutyryl-CoA epimerase: HYN46_08670; 3-hydroxyacyl-CoA dehydrogenase / enoyl-CoA hydratase / 3-hydroxybutyryl-CoA epimerase / enoyl-CoA isomerase: HYN46_16435.
trans-2-Methyl-5-isopropylhexa-2,5-dienoyl-CoA => 3-Hydroxy-2,6-dimethyl-5-methylene-heptanoyl-CoA. trans-2-Methyl-5-isopropylhexa-2,5-dienoyl-CoA + H2O <=> 3-Hydroxy-2,6-dimethyl-5-methylene-heptanoyl-CoA (R06412, EC 4.2.1.17). Catalysed by 3-hydroxyacyl-CoA dehydrogenase / enoyl-CoA hydratase / 3-hydroxybutyryl-CoA epimerase: HYN46_08670; 3-hydroxyacyl-CoA dehydrogenase / enoyl-CoA hydratase / 3-hydroxybutyryl-CoA epimerase / enoyl-CoA isomerase: HYN46_16435.
Nerol => cis-Citral. Nerol + NADP+ <=> cis-Citral + NADPH + H+ (R08083, EC 1.1.1.183). Catalysed by alcohol/geraniol dehydrogenase (NADP+): HYN46_11725.
Links (R)-(+)-Citronellal and Citronellate. (R)-(+)-Citronellal + NAD+ + H2O <=> Citronellate + NADH + H+ (R08087, EC 1.2.1.-). Catalysed by citronellol/citronellal dehydrogenase: HYN46_03575; citronellol/citronellal dehydrogenase: HYN46_14670.
Citronellate => Citronellyl-CoA. Citronellate + CoA + ATP <=> Citronellyl-CoA + AMP + Diphosphate (R08088, EC 6.2.1.-). Catalysed by citronellyl-CoA synthetase: HYN46_12770.
Citronellyl-CoA => Geranoyl-CoA. Citronellyl-CoA + Acceptor <=> Geranoyl-CoA + Reduced acceptor (R08089, EC 1.3.99.-). Catalysed by citronellyl-CoA dehydrogenase: HYN46_10825, HYN46_03585.
Links (S)-(-)-Citronellal and Citronellate. (S)-(-)-Citronellal + NAD+ + H2O <=> Citronellate + NADH + H+ (R08096, EC 1.2.1.-). Catalysed by citronellol/citronellal dehydrogenase: HYN46_03575; citronellol/citronellal dehydrogenase: HYN46_14670.
Links beta-Citronellol and (R)-(+)-Citronellal. beta-Citronellol + NAD+ <=> (R)-(+)-Citronellal + NADH + H+ (R10125, EC 1.1.1.-). Catalysed by citronellol/citronellal dehydrogenase: HYN46_03575; citronellol/citronellal dehydrogenase: HYN46_14670.
Links (-)-Citronellol and (S)-(-)-Citronellal. (-)-Citronellol + NAD+ <=> (S)-(-)-Citronellal + NADH + H+ (R10126, EC 1.1.1.-). Catalysed by citronellol/citronellal dehydrogenase: HYN46_03575; citronellol/citronellal dehydrogenase: HYN46_14670.
